Propanoate metabolism in Brettanomyces bruxellensis
Subsystem of ecModel_batch (Yeast-Species-GEMs, ec_Dekkera_bruxellensis_GEM), a genome-scale metabolic model of Brettanomyces bruxellensis. It holds 18 reactions and 18 genes.

1. 4-aminobutyrate transaminase, EC 2.6.1.19
   2-oxoglutarate + gamma-aminobutyrate -> L-glutamate + succinic semialdehyde  (cytoplasm)
   Genes: UGA1

2. acetyl-CoA synthetase nuclear, EC 6.2.1.1
   acetate + ATP + CoA -> acetyl-CoA + AMP + diphosphate  (nucleus)
   Genes: ACS2

3. L-lactaldehyde:NADP+ 1-oxidoreductase, EC 1.1.1.-, 1.1.1.21, 1.1.1.265, 1.1.1.283
   H+ + methylglyoxal + NADPH -> (S)-lactaldehyde + NADP(+)  (cytoplasm)
   Genes: GRE3 or GRE2

4. acetyl-CoA synthetase (No1)
   acetate + ATP + CoA + 2.9551e-08 prot_A0A3F2Y0X7 -> acetyl-CoA + AMP + diphosphate  (cytoplasm)
   Genes: ACS1

5. acetyl-CoA C-acetyltransferase, EC 2.3.1.9
   2 acetyl-CoA -> acetoacetyl-CoA + CoA  (cytoplasm)
   Genes: ERG10

6. acetyl-CoA C-acetyltransferase (reversible), EC 2.3.1.9
   acetoacetyl-CoA + CoA -> 2 acetyl-CoA  (cytoplasm)
   Genes: ERG10

7. acetyl-CoA carboxylase, reaction, EC 6.3.4.14
   acetyl-CoA + ATP + bicarbonate -> ADP + H+ + malonyl-CoA + phosphate  (cytoplasm)
   Genes: BPL1 and ACC1

8. acetyl-CoA synthetase (No1)
   acetate [mitochondrion] + ATP [mitochondrion] + CoA [mitochondrion] + 2.9551e-08 prot_A0A3F2Y0X7 [cytoplasm] -> acetyl-CoA [mitochondrion] + AMP [mitochondrion] + diphosphate [mitochondrion]
   Genes: ACS1

9. acetyl-CoA C-acetyltransferase, EC 2.3.1.9
   2 acetyl-CoA -> acetoacetyl-CoA + CoA  (mitochondrion)
   Genes: ERG10

10. acetyl-CoA C-acetyltransferase (reversible), EC 2.3.1.9
   acetoacetyl-CoA + CoA -> 2 acetyl-CoA  (mitochondrion)
   Genes: ERG10

11. acetyl-Coa carboxylase, EC 6.3.4.14, 6.4.1.2
   acetyl-CoA + ATP + bicarbonate -> ADP + H+ + malonyl-CoA + phosphate  (mitochondrion)
   Genes: HFA1

12. pyruvate dehydrogenase (No1)
   CoA [mitochondrion] + NAD [mitochondrion] + pyruvate [mitochondrion] + 5.7156e-07 prot_A0A3F2Y993 [cytoplasm] + 5.7156e-07 prot_A0A3F2XY33 [cytoplasm] + 5.7156e-07 prot_A0A3F2Y1T9 [cytoplasm] + 5.7156e-07 prot_A0A3F2Y5M0 [cytoplasm] + 5.7156e-07 prot_A0A3F2YAC7 [cytoplasm] -> acetyl-CoA [mitochondrion] + CO2 [mitochondrion] + NADH [mitochondrion]
   Genes: PDB1 and PDA1 and LPD1 and PDX1 and LAT1

13. glycine-cleavage complex (lipoamide) (No1)
   dihydrolipoamide [mitochondrion] + NAD [mitochondrion] + 3.0899e-07 prot_A0A3F2XZK2 [cytoplasm] + 3.0899e-07 prot_A0A3F2Y5R0 [cytoplasm] + 3.0899e-07 prot_A0A3F2Y993 [cytoplasm] -> H+ [mitochondrion] + lipoamide [mitochondrion] + NADH [mitochondrion]
   Genes: KGD2 and LPD1 and KGD1

14. oxoglutarate dehydrogenase (lipoamide) (No1)
   2-oxoglutarate [mitochondrion] + H+ [mitochondrion] + lipoamide [mitochondrion] + 4.2801e-07 prot_A0A3F2XZK2 [cytoplasm] + 4.2801e-07 prot_A0A3F2Y5R0 [cytoplasm] + 4.2801e-07 prot_A0A3F2Y993 [cytoplasm] -> CO2 [mitochondrion] + S(8)-succinyldihydrolipoamide [mitochondrion]
   Genes: KGD2 and LPD1 and KGD1

15. oxoglutarate dehydrogenase (dihydrolipoamide S-succinyltransferase) (No1)
   CoA [mitochondrion] + S(8)-succinyldihydrolipoamide [mitochondrion] + 3.0899e-07 prot_A0A3F2XZK2 [cytoplasm] + 3.0899e-07 prot_A0A3F2Y5R0 [cytoplasm] + 3.0899e-07 prot_A0A3F2Y993 [cytoplasm] -> dihydrolipoamide [mitochondrion] + succinyl-CoA [mitochondrion]
   Genes: KGD2 and LPD1 and KGD1

16. succinate-CoA ligase (ADP-forming) (No1)
   ADP [mitochondrion] + phosphate [mitochondrion] + succinyl-CoA [mitochondrion] + 1.382e-06 prot_A0A3F2Y5A0 [cytoplasm] + 1.382e-06 prot_A0A3F2Y948 [cytoplasm] -> ATP [mitochondrion] + CoA [mitochondrion] + succinate [mitochondrion]
   Genes: LSC2 and LSC1

17. itaconate-CoA ligase (ADP-forming) (No1)
   ATP [mitochondrion] + CoA [mitochondrion] + itaconate [mitochondrion] + 4.7241e-06 prot_A0A3F2Y5A0 [cytoplasm] + 4.7241e-06 prot_A0A3F2Y948 [cytoplasm] -> ADP [mitochondrion] + itaconyl-CoA [mitochondrion] + phosphate [mitochondrion]
   Genes: LSC2 and LSC1

18. itaconate-CoA ligase (ADP-forming) (reversible) (No1)
   ADP [mitochondrion] + itaconyl-CoA [mitochondrion] + phosphate [mitochondrion] + 1.2626e-05 prot_A0A3F2Y5A0 [cytoplasm] + 1.2626e-05 prot_A0A3F2Y948 [cytoplasm] -> ATP [mitochondrion] + CoA [mitochondrion] + itaconate [mitochondrion]
   Genes: LSC2 and LSC1

Genes: UGA1, ERG10, HFA1, BPL1, ACC1, ACS2, GRE3, GRE2, ACS1, KGD2, LPD1, KGD1, LSC2, LSC1, PDB1, PDA1, PDX1, LAT1